Pathway: O-Antigen nucleotide sugar biosynthesis - Meiothermus ruber DSM 1279
KEGG pathway mre00541
Organism: Meiothermus ruber DSM 1279 (Prokaryotes > Bacteria > Deinococcota > Meiothermus)
Derived from the reference map by orthology, which does not show that the pathway is active here.
Class: Metabolism > Glycan biosynthesis and metabolism

dTDP-L-Rha biosynthesis, Glc-1P => dTDP-L-Rha (module M00793, complete in this genome)
1. D-Glucose 1-phosphate => dTDP-glucose. dTTP + D-Glucose 1-phosphate <=> Diphosphate + dTDP-glucose (R02328, EC 2.7.7.24). Catalysed by glucose-1-phosphate thymidylyltransferase: K649_12370, K649_02790.
2. dTDP-glucose => dTDP-4-oxo-6-deoxy-D-glucose. dTDP-glucose <=> dTDP-4-oxo-6-deoxy-D-glucose + H2O (R06513, EC 4.2.1.46). Catalysed by dTDP-glucose 4,6-dehydratase: K649_12395.
3. dTDP-4-oxo-6-deoxy-D-glucose <=> dTDP-4-dehydro-beta-L-rhamnose (R06514, EC 5.1.3.13). Catalysed by dTDP-4-dehydrorhamnose 3,5-epimerase: K649_12390.
4. dTDP-4-dehydro-beta-L-rhamnose => dTDP-L-rhamnose. dTDP-L-rhamnose + NADP+ <=> dTDP-4-dehydro-beta-L-rhamnose + NADPH + H+ (R02777, EC 1.1.1.133). Catalysed by dTDP-4-dehydrorhamnose reductase: K649_12400, K649_05065.

UDP-ManNAc3NAcA biosynthesis, UDP-GlcNAc => UDP-ManNAc3NAcA (module M01035, partly present)
1. UDP-N-acetyl-alpha-D-glucosamine => UDP-N-acetyl-2-amino-2-deoxy-D-glucuronate. UDP-N-acetyl-alpha-D-glucosamine + 2 NAD+ + H2O <=> UDP-N-acetyl-2-amino-2-deoxy-D-glucuronate + 2 NADH + 2 H+ (R00421, EC 1.1.1.136). Catalysed by UDP-N-acetyl-D-glucosamine dehydrogenase: K649_01415.
2. UDP-N-acetyl-2-amino-2-deoxy-D-glucuronate => UDP-2-acetamido-2-deoxy-alpha-D-ribo-hex-3-uluronate. UDP-N-acetyl-2-amino-2-deoxy-D-glucuronate + NAD+ <=> UDP-2-acetamido-2-deoxy-alpha-D-ribo-hex-3-uluronate + NADH + H+ (R10140, EC 1.1.1.335). Catalysed by UDP-N-acetyl-2-amino-2-deoxyglucuronate dehydrogenase: K649_01410.
3. UDP-2-acetamido-2-deoxy-alpha-D-ribo-hex-3-uluronate => UDP-2-acetamido-3-amino-2,3-dideoxy-alpha-D-glucuronate. Reaction R10141. No gene is listed for this step.
4. UDP-2-acetamido-3-amino-2,3-dideoxy-alpha-D-glucuronate => UDP-2,3-diacetamido-2,3-dideoxy-alpha-D-glucuronate. Acetyl-CoA + UDP-2-acetamido-3-amino-2,3-dideoxy-alpha-D-glucuronate <=> CoA + UDP-2,3-diacetamido-2,3-dideoxy-alpha-D-glucuronate (R10100, EC 2.3.1.201). Catalysed by UDP-2-acetamido-3-amino-2,3-dideoxy-glucuronate N-acetyltransferase: K649_01405.
5. UDP-2,3-diacetamido-2,3-dideoxy-alpha-D-glucuronate => UDP-2,3-diacetamido-2,3-dideoxy-alpha-D-mannuronate. Reaction R09600. No gene is listed for this step.

Further reactions
UDP-N-acetyl-alpha-D-glucosamine <=> UDP-N-acetyl-D-mannosamine (R00420, EC 5.1.3.14). Catalysed by UDP-N-acetylglucosamine 2-epimerase (non-hydrolysing): K649_08585.
N-Acetyl-alpha-D-glucosamine 1-phosphate => UDP-N-acetyl-alpha-D-glucosamine. UTP + N-Acetyl-alpha-D-glucosamine 1-phosphate <=> Diphosphate + UDP-N-acetyl-alpha-D-glucosamine (R00416, EC 2.7.7.23). Catalysed by bifunctional UDP-N-acetylglucosamine pyrophosphorylase / glucosamine-1-phosphate N-acetyltransferase: K649_13735.

Other genes on the map
K649_11830: UDP-glucose 4-epimerase [K01784; EC 5.1.3.2]
K649_12425: UDP-galactopyranose mutase [K01854; EC 5.4.99.9]
K649_11260: Mannose-6-phosphate isomerase [K01809; EC 5.3.1.8]

Modules complete in this genome
dTDP-L-Rha biosynthesis, Glc-1P => dTDP-L-Rha (M00793)
